AGORA2 Rhizobium giardinii bv giardinii H152: Histidine metabolism
Organism: Rhizobium giardinii bv giardinii H152
17 reactions and 45 genes.

- ATP + 5-Phospho-alpha-D-ribose 1-diphosphate => Diphosphate + 1-(5-Phosphoribosyl)-ATP in the cytosol. ATP phosphoribosyltransferase (EC 2.4.2.17), encoded by A3AY_RS0133370 or (unknown gene and A3AY_RS0133365). MetaNetX MNXR68424.
- Water + 1-(5-Phosphoribosyl)-ATP => proton + Diphosphate + 1-(5-Phosphoribosyl)-AMP in the cytosol. phosphoribosyl-ATP pyrophosphatase (EC 3.6.1.31), encoded by A3AY_RS0107725 and A3AY_RS0118325. MetaNetX MNXR4426.
- Water + 1-(5-Phosphoribosyl)-AMP => 1-(5-Phosphoribosyl)-5-[(5-phosphoribosylamino)methylideneamino]imidazole-4-carboxamide in the cytosol. phosphoribosyl-AMP cyclohydrolase (EC 3.5.4.19), encoded by A3AY_RS0107725 and A3AY_RS0118325. MetaNetX MNXR4424.
- 1-(5-Phosphoribosyl)-5-[(5-phosphoribosylamino)methylideneamino]imidazole-4-carboxamide <=> 5-[(5-phospho-1-deoxyribulos-1-ylamino)methylideneamino]-1-(5-phosphoribosyl)imidazole-4-carboxamide in the cytosol. 1-(5-phosphoribosyl)-5-[(5-phosphoribosylamino)methylideneamino)imidazole-4-carboxamide isomerase (EC 5.3.1.16), encoded by A3AY_RS0118315. MetaNetX MNXR4439.
- L-glutamine + 5-[(5-phospho-1-deoxyribulos-1-ylamino)methylideneamino]-1-(5-phosphoribosyl)imidazole-4-carboxamide => 5-Amino-1-(5-Phospho-D-ribosyl)imidazole-4-carboxamide + D-erythro-1-(Imidazol-4-yl)glycerol 3-phosphate + L-glutamate + proton in the cytosol. Imidazole-glycerol-3-phosphate synthase (EC 2.4.2.-), encoded by A3AY_RS0118310 and A3AY_RS0118320. MetaNetX MNXR31741.
- D-erythro-1-(Imidazol-4-yl)glycerol 3-phosphate => Water + 3-(Imidazol-4-yl)-2-oxopropyl phosphate in the cytosol. imidazoleglycerol-phosphate dehydratase (EC 4.2.1.19), encoded by A3AY_RS0118300. MetaNetX MNXR3090.
- 2-Oxoglutarate + L-Histidinol phosphate <=> L-glutamate + 3-(Imidazol-4-yl)-2-oxopropyl phosphate in the cytosol. Histidinol-phosphate aminotransferase (EC 2.6.1.9), encoded by A3AY_RS0125060 and (A3AY_RS0131340 or A3AY_RS0121675). MetaNetX MNXR31722.
- Water + N-Formyl-L-glutamate <=> Formate + L-glutamate in the cytosol. Nforglu[c] amidohydrolase (EC 3.5.1.68), encoded by A3AY_RS0127635 or A3AY_RS0122485 or A3AY_RS0123215 or A3AY_RS0119170. MetaNetX MNXR31971.
- Water + L-Histidinol phosphate => L-Histidinol + hydrogenphosphate in the cytosol. histidinol-phosphatase (EC 3.1.3.15), encoded by A3AY_RS0122480. MetaNetX MNXR2969.
- L-Histidinol + Nicotinamide adenine dinucleotide <=> proton + L-Histidinal + Nicotinamide adenine dinucleotide - reduced in the cytosol. L-histidinol:NAD+ oxidoreductase, encoded by A3AY_RS0102595. MetaNetX MNXR58251.
- Water + L-Histidinal + Nicotinamide adenine dinucleotide => 2 proton + L-histidine + Nicotinamide adenine dinucleotide - reduced in the cytosol. L-histidinal:NAD+ oxidoreductase, encoded by A3AY_RS0102595. MetaNetX MNXR59227.
- L-histidine => Ammonium + Urocanate in the cytosol. Histidase (EC 4.3.1.3), encoded by A3AY_RS0123210 or A3AY_RS0123245. MetaNetX MNXR83116.
- Water + Urocanate => 4-Imidazolone-5-propanoate in the cytosol. Urocanase (EC 4.2.1.49), encoded by A3AY_RS0123220 or A3AY_RS0114765. KEGG R02914; MetaNetX MNXR105150.
- 4-Imidazolone-5-propanoate + Water => N-Formimidoyl-L-glutamate + proton in the cytosol. Imidazolonepropionase (EC 3.5.2.7), encoded by A3AY_RS0123205. Rhea 23663; KEGG R02288; MetaNetX MNXR100896.
- N-Formimidoyl-L-glutamate + Water + proton <=> N-Formyl-L-glutamate + Ammonium in the cytosol. N-Formimino-L-glutamate iminohydrolase (EC 3.5.3.8), encoded by A3AY_RS0123200. MetaNetX MNXR93753.
- Water + imidazole-4-acetaldehyde + Nicotinamide adenine dinucleotide => 2 proton + imidazol-4-ylacetate + Nicotinamide adenine dinucleotide - reduced in the cytosol. Imidazole Acetaldeyde Dehydrogenase (EC 1.2.1.3), encoded by A3AY_RS0126370 or A3AY_RS0128315 or A3AY_RS0115920 or A3AY_RS0114825 or A3AY_RS0120725 or A3AY_RS0127980 or A3AY_RS0127135 or A3AY_RS0116190 or A3AY_RS0134195 or A3AY_RS0110545 or A3AY_RS0109535 or A3AY_RS34895 or A3AY_RS0124085 or A3AY_RS0119145 or A3AY_RS0113975 or A3AY_RS0127445 or A3AY_RS0114155 or A3AY_RS0115305 or A3AY_RS0117435 or A3AY_RS0121070. Rhea 31062; KEGG R04065; MetaNetX MNXR95745.
- Water + Indole-3-acetamide => indole-3-acetate + Ammonium in the cytosol. iad[c] amidohydrolase (EC 3.5.1.4), encoded by A3AY_RS0117975 or A3AY_RS0116250. MetaNetX MNXR81679.